Protein homeostasis > ubiquitin-proteasome system > 26S proteasome > 20S core particle > beta-type components
Lolium perenne, MapMan bin assignment (PLAZA 5.0)

Identifier: 19.2.5.1.2
Parent bin: Protein homeostasis > ubiquitin-proteasome system > 26S proteasome > 20S core particle
Child terms with annotated genes: Protein homeostasis > ubiquitin-proteasome system > 26S proteasome > 20S core particle > beta-type components > component beta type-1 (1); Protein homeostasis > ubiquitin-proteasome system > 26S proteasome > 20S core particle > beta-type components > component beta type-2 (2); Protein homeostasis > ubiquitin-proteasome system > 26S proteasome > 20S core particle > beta-type components > component beta type-5 (2); Protein homeostasis > ubiquitin-proteasome system > 26S proteasome > 20S core particle > beta-type components > component beta type-6 (2); Protein homeostasis > ubiquitin-proteasome system > 26S proteasome > 20S core particle > beta-type components > component beta type-7 (2)

Protein homeostasis > ubiquitin-proteasome system > 26S proteasome > 20S core particle > beta-type components > component beta type-1 (1):
- V3.Lp_chr1_0G12212

Protein homeostasis > ubiquitin-proteasome system > 26S proteasome > 20S core particle > beta-type components > component beta type-2 (2):
- V3.Lp_chr1_0G5156
- V3.Lp_chr5_0G3572

Protein homeostasis > ubiquitin-proteasome system > 26S proteasome > 20S core particle > beta-type components > component beta type-5 (2):
V3.Lp_chr7_0.1G1022, V3.Lp_scaffold_672G34

Protein homeostasis > ubiquitin-proteasome system > 26S proteasome > 20S core particle > beta-type components > component beta type-6 (2):
V3.Lp_chr5_0G16088, V3.Lp_chr7_0.1G4036

Protein homeostasis > ubiquitin-proteasome system > 26S proteasome > 20S core particle > beta-type components > component beta type-7 (2):
- V3.Lp_chr6_0G5542
- V3.Lp_chr7_0.1G9742
